Regulon: maker-scaffold02275-augustus-gene-0.16 targets (part 24 of 24)
Species: Castanea mollissima
Database: PlantRegMap

Genes with the motif in their promoter, continued:
g23090, maker-scaffold01214-snap-gene-0.38, maker-scaffold01048-snap-gene-0.31, g38420, g29151, g14781, g27873, g29431, g20043, maker-scaffold03095-snap-gene-0.20, g16819, augustus_masked-scaffold14506-abinit-gene-0.2, g53027, g25079, g50069, maker-scaffold00684-augustus-gene-0.48, g2891, g36174, g28389, g40322, maker-scaffold00880-augustus-gene-0.39, g4296, g27550, augustus_masked-scaffold02279-abinit-gene-0.1, g13653,
snap_masked-scaffold04969-abinit-gene-0.10, augustus_masked-scaffold05623-abinit-gene-0.3, g47581, g25989, g33883, maker-scaffold14607-augustus-gene-0.7, g39731, g39145, g77807, maker-scaffold04948-augustus-gene-0.20, g48018, g59152, augustus_masked-scaffold00636-abinit-gene-0.2, g34709, g43831, maker-scaffold17475-augustus-gene-0.2, g17992, g21873, maker-scaffold04729-snap-gene-0.15, g14016, g67148, g44139, g46177, g35685, g43005,
g41845, maker-scaffold03624-augustus-gene-0.17, g5537, maker-scaffold08567-snap-gene-0.6, g67769, g58255, g69605, g16015, g58597, maker-scaffold05126-augustus-gene-0.11, g6300, g22212, g16475, g60815, g54414, g30116, maker-scaffold03894-augustus-gene-0.10, g75184, g27807, augustus_masked-scaffold01801-abinit-gene-0.0, g8670, g2982, g38560, g14444, g61499,
g39088, maker-scaffold01227-snap-gene-0.28, maker-scaffold15523-augustus-gene-0.12, g19763, augustus_masked-scaffold02990-abinit-gene-0.3, g75540, maker-scaffold00199-augustus-gene-1.20, g52299, g53515, g37106, g15498, g5605, maker-scaffold00022-augustus-gene-1.34, g55026, g71115, augustus_masked-scaffold00701-abinit-gene-0.4, g28201, g12995, g41236, maker-scaffold01149-snap-gene-0.53, g63292, g5628, g29341, g14843, g45187,
g36339, g57360, g62683, augustus_masked-scaffold13454-abinit-gene-0.0, g65620, g755, g45188, maker-scaffold05625-snap-gene-0.24, g6521, maker-scaffold03478-augustus-gene-0.16, g50545, g24691, g38921, g2657, maker-scaffold25603-snap-gene-0.8, g34178, maker-scaffold08299-augustus-gene-0.10, maker-scaffold00224-snap-gene-0.32, g42667, augustus_masked-scaffold00073-abinit-gene-1.13, g38464, g23107, g55425, g60974, maker-scaffold05683-augustus-gene-0.11,
g36622, g2411, g10339, g32239, augustus_masked-scaffold18864-abinit-gene-0.0, g62948, augustus_masked-scaffold00340-abinit-gene-0.14, augustus_masked-scaffold03103-abinit-gene-0.1, g5203, g26650, augustus_masked-scaffold02960-abinit-gene-0.1, maker-scaffold00121-snap-gene-1.34, g69971, g66593, maker-scaffold04269-snap-gene-0.30, g32589, augustus_masked-scaffold13588-abinit-gene-0.0, g1768, maker-scaffold06260-snap-gene-0.10, g35063, g41300, maker-scaffold01422-augustus-gene-0.24, g19889, augustus_masked-scaffold00832-abinit-gene-0.16, augustus_masked-scaffold02768-abinit-gene-0.6,
g16501, g19264, maker-scaffold07017-snap-gene-0.4, g75549, g26249, g5410, g6238, augustus_masked-scaffold14169-abinit-gene-0.1, g1713, g71901, maker-scaffold02754-augustus-gene-0.32, g24792, g27766, maker-scaffold05416-snap-gene-0.20, g15505, g42657, snap_masked-scaffold02356-abinit-gene-0.10, g34645, g10336, g59838, maker-scaffold02185-augustus-gene-0.23, g37235, g60156, g17831, maker-scaffold00065-augustus-gene-1.27,
g45363, snap_masked-scaffold00004-abinit-gene-1.14, maker-scaffold12941-augustus-gene-0.9, augustus_masked-scaffold00697-abinit-gene-0.3, g11127, maker-scaffold00261-snap-gene-0.32, g24517, g51486, g65650, g30282, g43367, maker-scaffold09955-snap-gene-0.9, snap_masked-scaffold00008-abinit-gene-0.22, g47584, g23123, maker-scaffold00505-augustus-gene-0.42, g41738, g49312, g15665, maker-scaffold08928-snap-gene-0.7, augustus_masked-scaffold00165-abinit-gene-0.0, maker-scaffold00183-snap-gene-1.24, g37845, g75924, maker-scaffold02744-snap-gene-0.25,
g19345, g68201, g13535, g65105, g45582, g13803, g25112, g54969, g7632, g55232, maker-scaffold02926-snap-gene-0.28, g41340, g35178, g64982, g17630, augustus_masked-scaffold00403-abinit-gene-1.1, maker-scaffold00395-snap-gene-1.22, g38977, maker-scaffold00147-augustus-gene-0.17, maker-scaffold03347-augustus-gene-0.14, g9639, g59588, g36164, g14419, augustus_masked-scaffold04869-abinit-gene-0.0,
g34652, maker-scaffold03416-snap-gene-0.31, g62102, maker-scaffold00142-augustus-gene-1.38, maker-scaffold07946-augustus-gene-0.14, g46257, snap_masked-scaffold03681-abinit-gene-0.7, g25873, g54905, maker-scaffold00479-augustus-gene-0.32, g42440, maker-scaffold00478-augustus-gene-0.35, g41615, maker-scaffold01871-augustus-gene-0.43, maker-scaffold02335-augustus-gene-0.25, g72302, augustus_masked-scaffold00317-abinit-gene-0.1, augustus_masked-scaffold02124-abinit-gene-0.2, augustus_masked-scaffold07395-abinit-gene-0.3, g26174, maker-scaffold04545-augustus-gene-0.16, maker-scaffold00261-snap-gene-0.36, maker-scaffold08903-augustus-gene-0.8, snap_masked-scaffold10958-abinit-gene-0.7, g17745,
g36616, maker-scaffold01821-augustus-gene-0.18, g22983, g35992, maker-scaffold03761-snap-gene-0.22, g6010, maker-scaffold06026-snap-gene-0.14, g56088, maker-scaffold01207-augustus-gene-0.37, maker-scaffold06062-augustus-gene-0.7, g12296, augustus_masked-scaffold00465-abinit-gene-0.1, g43197, g74040, g29711, augustus_masked-scaffold03658-abinit-gene-0.8, maker-scaffold02732-augustus-gene-0.18, g42335, g20212, maker-scaffold01357-augustus-gene-0.45, maker-scaffold17227-snap-gene-0.3, g31030, g48916, maker-scaffold02934-augustus-gene-0.37, maker-scaffold16360-snap-gene-0.7,
g50041, maker-scaffold14644-snap-gene-0.14, g68555, g5389, g60956, augustus_masked-scaffold29067-abinit-gene-0.0, maker-scaffold07619-snap-gene-0.11, augustus_masked-scaffold05234-abinit-gene-0.0, g60259, g31880, g24082, g35508, maker-scaffold15481-augustus-gene-0.8, maker-scaffold08116-augustus-gene-0.10, g63108, g22485, g49437, maker-scaffold09234-augustus-gene-0.6, g1928, maker-scaffold01898-augustus-gene-0.25, g11464, g55483, maker-scaffold07041-snap-gene-0.3, g14486, augustus_masked-scaffold01993-abinit-gene-0.2,
g49348, g69587, g76004, snap_masked-scaffold01544-abinit-gene-0.18, maker-scaffold03827-augustus-gene-0.19, g29924, g50128, maker-scaffold13989-snap-gene-0.8, g44828, g36790, maker-scaffold18901-snap-gene-0.4, augustus_masked-scaffold23539-abinit-gene-0.0, augustus_masked-scaffold05639-abinit-gene-0.2, g65428, maker-scaffold00768-snap-gene-0.40, snap_masked-scaffold06139-abinit-gene-0.5, maker-scaffold00199-snap-gene-0.29, g17678, g75488, g54844, maker-scaffold05033-augustus-gene-0.14, g15499, maker-scaffold02176-snap-gene-0.20, g22882, g43164,
g19820, g46928, g18352, g26776, g77432, maker-scaffold00674-snap-gene-0.44, g78606, augustus_masked-scaffold16742-abinit-gene-0.1, g39254, g18873, g41547, augustus_masked-scaffold04613-abinit-gene-0.5, maker-scaffold00159-snap-gene-0.38, g55722, augustus_masked-scaffold00443-abinit-gene-0.5, g31454, g47114, maker-scaffold11411-augustus-gene-0.3, g75646, g46090, g72069, g47125, maker-scaffold10220-snap-gene-0.9, augustus_masked-scaffold06286-abinit-gene-0.0, g72078,
maker-scaffold01122-augustus-gene-0.40, g1131, g35506, g73672, g39568, g72526, maker-scaffold09147-augustus-gene-0.6, g19634, g6590, maker-scaffold06392-augustus-gene-0.14, maker-scaffold01239-snap-gene-0.38, g41596, maker-scaffold01633-augustus-gene-0.20, g19164, g47823, maker-scaffold02413-augustus-gene-0.30, augustus_masked-scaffold01293-abinit-gene-0.12, snap_masked-scaffold36449-abinit-gene-0.0, g872, augustus_masked-scaffold03385-abinit-gene-0.9, maker-scaffold01217-snap-gene-0.28, g34688, g34322, augustus_masked-scaffold13352-abinit-gene-0.1, maker-scaffold00015-augustus-gene-1.27,
g69571, g18330, g45770, g28275, augustus_masked-scaffold17623-abinit-gene-0.1, g73505, g19519, maker-scaffold13042-augustus-gene-0.6, maker-scaffold00411-augustus-gene-0.23, g631, g23873, maker-scaffold01049-snap-gene-0.48, maker-scaffold10620-snap-gene-0.5, maker-scaffold11283-augustus-gene-0.9, g12094, g15504, g32520, g54450, g7838, g1328, maker-scaffold01688-snap-gene-0.33, g63314, g72900, augustus_masked-scaffold08730-abinit-gene-0.0, maker-scaffold22594-snap-gene-0.1,
maker-scaffold05050-snap-gene-0.20, g10373, g17935, g47600, maker-scaffold02988-augustus-gene-0.21, maker-scaffold00348-augustus-gene-1.17, augustus_masked-scaffold18438-abinit-gene-0.2, g47846, g9799, augustus_masked-scaffold20221-abinit-gene-0.0, g48456, g25686, g18294, augustus_masked-scaffold17412-abinit-gene-0.0, g35669, g19291, g37826, maker-scaffold01444-augustus-gene-0.20, maker-scaffold08352-snap-gene-0.7, g71037, augustus_masked-scaffold03339-abinit-gene-0.3, g65335, g678, g67216, maker-scaffold01942-snap-gene-0.29,
augustus_masked-scaffold11928-abinit-gene-0.2, g49324, g54141, g74946, maker-scaffold12382-augustus-gene-0.4, maker-scaffold02505-augustus-gene-0.20, g64981, g8198, maker-scaffold00688-augustus-gene-0.37, maker-scaffold07127-augustus-gene-0.11, maker-scaffold04583-snap-gene-0.18, g54157, augustus_masked-scaffold11732-abinit-gene-0.1, g57198, g30086, g58944, g33161, maker-scaffold03937-snap-gene-0.18, g38758, g49331, g63653, snap_masked-scaffold26772-abinit-gene-0.1, g32679, g7761, g50909,
augustus_masked-scaffold05856-abinit-gene-0.5, maker-scaffold01313-snap-gene-0.54, g47934, g28996, g23558, maker-scaffold03375-snap-gene-0.17, g60660, augustus_masked-scaffold08313-abinit-gene-0.2, g63057, g64860, g27422, g8203, g77929, g43646, g67782, g6091, maker-scaffold01794-snap-gene-0.42, augustus_masked-scaffold39595-abinit-gene-0.0, g18467, g48604, g65789, maker-scaffold04900-augustus-gene-0.34, maker-scaffold01060-snap-gene-0.29, maker-scaffold01323-snap-gene-0.39, maker-scaffold17153-snap-gene-0.3,
g12526, g27708, g147, g15753, maker-scaffold02096-snap-gene-0.27, g40930, maker-scaffold33584-augustus-gene-0.0, g5030, snap_masked-scaffold02893-abinit-gene-0.32, augustus_masked-scaffold00885-abinit-gene-0.0, maker-scaffold00572-snap-gene-0.36, maker-scaffold03360-augustus-gene-0.13, snap_masked-scaffold02645-abinit-gene-0.19, augustus_masked-scaffold04559-abinit-gene-0.5, augustus_masked-scaffold26046-abinit-gene-0.0, maker-scaffold13002-snap-gene-0.9, g35770, g73078, g30259, maker-scaffold05416-augustus-gene-0.15, g62014, maker-scaffold06321-augustus-gene-0.13, snap_masked-scaffold18269-abinit-gene-0.1, g60423, g24899,
maker-scaffold16540-snap-gene-0.4, g63386, g36219, g7792, maker-scaffold00158-snap-gene-1.51, maker-scaffold01425-snap-gene-0.51, maker-scaffold04659-snap-gene-0.11, g65925, snap_masked-scaffold07554-abinit-gene-0.4, g69109, g68769, g16219, g23151, g17600, g56828, augustus_masked-scaffold03740-abinit-gene-0.2, maker-scaffold00847-snap-gene-0.45, maker-scaffold22132-augustus-gene-0.1, g17980, maker-scaffold05339-snap-gene-0.12, maker-scaffold22662-snap-gene-0.4, augustus_masked-scaffold05725-abinit-gene-0.0, augustus_masked-scaffold04615-abinit-gene-0.0, maker-scaffold04317-snap-gene-0.17, g37881,
g8596, maker-scaffold04951-augustus-gene-0.12, g54188, g37546, augustus_masked-scaffold07645-abinit-gene-0.4, augustus_masked-scaffold00169-abinit-gene-1.11, maker-scaffold01095-augustus-gene-0.36, g44842, g69987, maker-scaffold04125-snap-gene-0.13, g16388, g17427, g7831, g43850, maker-scaffold08230-snap-gene-0.8, maker-scaffold00265-snap-gene-0.31, augustus_masked-scaffold05155-abinit-gene-0.4, g6814, g5404, g36282, maker-scaffold07455-augustus-gene-0.9, g46409, maker-scaffold01193-snap-gene-0.42, g15681, augustus_masked-scaffold01813-abinit-gene-0.0,
g31921, g33904, augustus_masked-scaffold14902-abinit-gene-0.3, maker-scaffold02148-augustus-gene-0.29, g48677, maker-scaffold14943-snap-gene-0.7, maker-scaffold17037-snap-gene-0.5, g40779, g13685, snap_masked-scaffold07160-abinit-gene-0.6, maker-scaffold11347-augustus-gene-0.10, g32975, g35362, maker-scaffold17380-snap-gene-0.2, g76832, g697, g29039, augustus_masked-scaffold03502-abinit-gene-0.9, g26036, maker-scaffold01041-augustus-gene-0.55, g65473, maker-scaffold05121-augustus-gene-0.15, g25515, g45250, g64043,
maker-scaffold06945-snap-gene-0.6, g36567, augustus_masked-scaffold06506-abinit-gene-0.4, g27329, maker-scaffold01350-augustus-gene-0.28, g58395, maker-scaffold04794-snap-gene-0.15, g21798, g42827, g7120, g59960, g72416, maker-scaffold05123-snap-gene-0.24, maker-scaffold23182-snap-gene-0.5, g50296, g6383, g42425, g52706, g45670, g46504, maker-scaffold01627-snap-gene-0.42, g4024, maker-scaffold17901-snap-gene-0.4, maker-scaffold07624-snap-gene-0.8, g22157,
g54808, g17793, g33624, maker-scaffold05017-augustus-gene-0.14, maker-scaffold02631-snap-gene-0.28, g2703, g38013, g48226, maker-scaffold18714-snap-gene-0.2, g36731, snap_masked-scaffold10033-abinit-gene-0.7, g25817, maker-scaffold00980-augustus-gene-0.35, g28263, g17903, g34030, snap_masked-scaffold12919-abinit-gene-0.3, g36359, maker-scaffold02213-snap-gene-0.37, augustus_masked-scaffold39976-abinit-gene-0.0, maker-scaffold09553-snap-gene-0.8, augustus_masked-scaffold02020-abinit-gene-0.3, maker-scaffold09868-snap-gene-0.12, augustus_masked-scaffold00312-abinit-gene-0.8, g7519,
augustus_masked-scaffold10057-abinit-gene-0.3, g50784, g6454, maker-scaffold00137-augustus-gene-0.31, g51977, maker-scaffold03319-augustus-gene-0.18, augustus_masked-scaffold27697-abinit-gene-0.1, maker-scaffold00574-snap-gene-0.37, maker-scaffold15309-snap-gene-0.5, maker-scaffold09101-augustus-gene-0.8, g26347, maker-scaffold02915-snap-gene-0.28, snap_masked-scaffold16913-abinit-gene-0.4, g530, snap_masked-scaffold03636-abinit-gene-0.15, maker-scaffold11380-snap-gene-0.9, g22131, g42309, maker-scaffold02031-augustus-gene-0.24, maker-scaffold01513-augustus-gene-0.29, snap_masked-scaffold06740-abinit-gene-0.5, g43778, g66434, g41750, g40608,
g74081, maker-scaffold02707-augustus-gene-0.21, g53960, g4937, maker-scaffold01073-snap-gene-0.35, g42371, maker-scaffold01903-augustus-gene-0.23, g67378, maker-scaffold06549-snap-gene-0.3, maker-scaffold11897-augustus-gene-0.9, g28990, g54922, g21765, g46226, augustus_masked-scaffold01204-abinit-gene-0.13, g63026, maker-scaffold03524-augustus-gene-0.25, augustus_masked-scaffold00465-abinit-gene-0.12, g6707, maker-scaffold02107-augustus-gene-0.29, g54589, g26158, g55901, g12210, g12996,
maker-scaffold01883-augustus-gene-0.31, augustus_masked-scaffold01048-abinit-gene-0.10, g49471, maker-scaffold05196-snap-gene-0.7, g42989, g43362, g32616, snap_masked-scaffold01275-abinit-gene-0.22, g21981, maker-scaffold00204-augustus-gene-1.18, g53241, g44951, g9147, maker-scaffold19921-augustus-gene-0.4, snap_masked-scaffold00664-abinit-gene-0.25, g30436, maker-scaffold00038-augustus-gene-1.29, g72800, g38604, maker-scaffold00274-augustus-gene-1.21, g46623, g28494, g19175, g25366, augustus_masked-scaffold00008-abinit-gene-2.2,
augustus_masked-scaffold05243-abinit-gene-0.0, maker-scaffold09347-snap-gene-0.7, augustus_masked-scaffold09111-abinit-gene-0.1, maker-scaffold20750-snap-gene-0.4, augustus_masked-scaffold10145-abinit-gene-0.1, g55175, maker-scaffold00082-snap-gene-0.37, snap_masked-scaffold05673-abinit-gene-0.7, g7051, g61093, maker-scaffold04002-augustus-gene-0.20, g37582, maker-scaffold06217-augustus-gene-0.10, g5167, g72015, maker-scaffold26165-snap-gene-0.3, g76828, g40717, g27971, g1170, augustus_masked-scaffold06773-abinit-gene-0.1, g45093, g28803, augustus_masked-scaffold01514-abinit-gene-0.4, g20492,
g73070, g7464, maker-scaffold06494-snap-gene-0.10, maker-scaffold12089-snap-gene-0.4, g48689, g16200, maker-scaffold33914-snap-gene-0.3, maker-scaffold07165-augustus-gene-0.3, maker-scaffold02658-snap-gene-0.26, g64201, g63533, g17721, g2095, maker-scaffold14559-snap-gene-0.4, g17254, g61209, g46211, g20182, g31647, g14546, g19764, maker-scaffold26443-augustus-gene-0.2, g66691, maker-scaffold12295-snap-gene-0.7, g44218,
g52123, g5609, g66078, g73417, g39941, g41976, g9794, maker-scaffold00168-snap-gene-0.48, g9714, g56171, augustus_masked-scaffold08268-abinit-gene-0.4, g2744, g19529, augustus_masked-scaffold00158-abinit-gene-0.15, g66261, maker-scaffold18979-snap-gene-0.4, snap_masked-scaffold13338-abinit-gene-0.1, maker-scaffold01679-augustus-gene-0.37, g23425, g22351, g2745, g45825, g28672, g46332, g65138,
g75747, g37788, g75192, snap_masked-scaffold08723-abinit-gene-0.3, maker-scaffold17361-snap-gene-0.6, g22111, g37134, augustus_masked-scaffold12798-abinit-gene-0.0, maker-scaffold01067-augustus-gene-0.41, maker-scaffold00239-snap-gene-1.29, g69967, snap_masked-scaffold35325-abinit-gene-0.1, g3889, maker-scaffold28118-augustus-gene-0.4, g13206, g4373, maker-scaffold02240-augustus-gene-0.25, g44767, maker-scaffold03869-augustus-gene-0.30, g30489, g44748, maker-scaffold05466-snap-gene-0.14, g8947, snap_masked-scaffold11388-abinit-gene-0.1, maker-scaffold06022-snap-gene-0.8,
g47160, g67611, snap_masked-scaffold15635-abinit-gene-0.2, augustus_masked-scaffold00059-abinit-gene-0.2, augustus_masked-scaffold07529-abinit-gene-0.0, maker-scaffold17790-augustus-gene-0.3, maker-scaffold00230-augustus-gene-1.27, g68067, maker-scaffold08032-snap-gene-0.9, g14318, g53874, g23374, g28076, g71612, g32678, augustus_masked-scaffold08279-abinit-gene-0.0, g54371, maker-scaffold02328-augustus-gene-0.17, g51223, g36807, g3517, maker-scaffold00124-snap-gene-0.32, snap_masked-scaffold00317-abinit-gene-0.19, g53712, maker-scaffold03044-snap-gene-0.23,
g39102, g12487, maker-scaffold08970-augustus-gene-0.5, g74978, maker-scaffold02779-augustus-gene-0.16, g36767, g27768, g123, g58742, maker-scaffold11228-snap-gene-0.3, g10210, g33889, maker-scaffold18048-augustus-gene-0.3, g30199, maker-scaffold38523-augustus-gene-0.2, g55299, augustus_masked-scaffold15232-abinit-gene-0.0, g6652, g20882, g42219, g771, maker-scaffold05322-augustus-gene-0.7, maker-scaffold07081-augustus-gene-0.16, g76578, g49997,
augustus_masked-scaffold02362-abinit-gene-0.3, g633, g41631, maker-scaffold09380-snap-gene-0.12, g20855, g32767, augustus_masked-scaffold06062-abinit-gene-0.1, g2992, maker-scaffold06208-augustus-gene-0.15, maker-scaffold01480-augustus-gene-0.30, snap_masked-scaffold21023-abinit-gene-0.2, g63105, g49243, g59676, g71896, g54913, g37374, maker-scaffold00530-snap-gene-1.13, augustus_masked-scaffold06542-abinit-gene-0.2, maker-scaffold00186-snap-gene-0.45, g2184, g16532, g59511, maker-scaffold00713-augustus-gene-0.40, g31853,
snap_masked-scaffold30598-abinit-gene-0.0, g25169, g63761, g41196, g40320, augustus_masked-scaffold01813-abinit-gene-0.7, maker-scaffold00023-augustus-gene-2.10, g65598, maker-scaffold01213-snap-gene-0.34, maker-scaffold17145-snap-gene-0.6, g28993, g29124, g7884, maker-scaffold00671-snap-gene-0.45, maker-scaffold00154-augustus-gene-0.26, maker-scaffold02325-augustus-gene-0.30, g44324, maker-scaffold09932-augustus-gene-0.4, g12124, g6311, g25260, snap_masked-scaffold03047-abinit-gene-0.14, maker-scaffold05429-augustus-gene-0.6, augustus_masked-scaffold09356-abinit-gene-0.1, g14824,
maker-scaffold05267-snap-gene-0.12, g30950, g21698, maker-scaffold17015-snap-gene-0.5, g33498, g72249, augustus_masked-scaffold02375-abinit-gene-0.4, g50974, g69160, maker-scaffold02689-augustus-gene-0.27, g32019, augustus_masked-scaffold00641-abinit-gene-0.11, g41116, g68089, maker-scaffold03163-augustus-gene-0.14, maker-scaffold07341-snap-gene-0.13, maker-scaffold06100-snap-gene-0.16, g33758, g38426, maker-scaffold00299-snap-gene-0.38, g48207, g20080, g74659, g3315, g51838,
snap_masked-scaffold02332-abinit-gene-0.13, g14127, g6866, g31099, maker-scaffold05254-augustus-gene-0.14, g579, g46142, g52697, g24229, g12418, g25638, augustus_masked-scaffold23466-abinit-gene-0.0, g58019, maker-scaffold03630-augustus-gene-0.11, g8541, augustus_masked-scaffold00821-abinit-gene-0.6, maker-scaffold04961-augustus-gene-0.18, maker-scaffold01686-augustus-gene-0.35, augustus_masked-scaffold04368-abinit-gene-0.3, g23443, maker-scaffold00945-snap-gene-0.40, maker-scaffold00581-snap-gene-1.18, maker-scaffold00471-augustus-gene-0.19, g45774, g45766,
g64841, maker-scaffold03522-snap-gene-0.20, augustus_masked-scaffold00068-abinit-gene-1.1, maker-scaffold09377-augustus-gene-0.7, augustus_masked-scaffold11537-abinit-gene-0.1, g21743, g56310, g23635, g17806, g58674, maker-scaffold00487-augustus-gene-0.31, g60444, snap_masked-scaffold01076-abinit-gene-0.25, g34064, g52130, g1120, maker-scaffold03430-snap-gene-0.36, maker-scaffold00068-augustus-gene-1.31, g32873, snap_masked-scaffold06057-abinit-gene-0.8, g67798, g27780, g54744, snap_masked-scaffold12409-abinit-gene-0.2, snap_masked-scaffold00517-abinit-gene-0.17,
g23290, g20570, augustus_masked-scaffold01288-abinit-gene-0.2, maker-scaffold00019-augustus-gene-0.34, g13160, g22646, g64363, augustus_masked-scaffold00012-abinit-gene-1.14, g28026, augustus_masked-scaffold00045-abinit-gene-1.6, g36047, maker-scaffold05730-snap-gene-0.20, maker-scaffold01366-augustus-gene-0.25, maker-scaffold00123-snap-gene-0.40, maker-scaffold19124-snap-gene-0.3, maker-scaffold14763-snap-gene-0.4, g57427, g4098, maker-scaffold06215-snap-gene-0.14, g54356
